Sec pathway in Subtercola endophyticus AK-R2A1-2

Genome GCF_021044565.1 (Actinomycetota); 6 of 9 orthologous groups present.

- SecA, Preprotein translocase subunit SecA (COG0653): LQ955_RS11690 (WP_231024712.1, 961 aa)
- SecE, Preprotein translocase subunit SecE (COG0690): LQ955_RS13220 (WP_231024979.1, 96 aa)
- SecY, Preprotein translocase subunit SecY (COG0201): LQ955_RS00575 (WP_231026316.1, 440 aa)
- Srp, Signal recognition particle GTPase Srp/Ffh (COG0541): LQ955_RS09830 (WP_231027971.1, 528 aa)
- FtsY, Signal recognition particle GTPase FtsY (COG0552): LQ955_RS09840 (WP_231027973.1, 291 aa)
- YidC, Membrane protein insertase Oxa1/YidC/SpoIIIJ (COG0706): LQ955_RS15305 (WP_231025362.1, 324 aa)
Not found in this genome: SecB (COG1952), SecG (COG1314), Oxa1 (COG1422)
